# beta-Alanine metabolism - Ceratina calcarata (carpenter bee)
KEGG pathway ccal00410
Organism: Ceratina calcarata (carpenter bee) (Eukaryotes > Animals > Insects > Hymenoptera)
Derived from the reference map by orthology, which does not show that the pathway is active here.
Class: Metabolism > Metabolism of other amino acids

## Malonate semialdehyde pathway, propanoyl-CoA => acetyl-CoA (module M00013, complete in this genome)
1. Propanoyl-CoA <=> Propenoyl-CoA. Electron-transferring flavoprotein + Propanoyl-CoA <=> Reduced electron-transferring flavoprotein + Propenoyl-CoA (R04432, EC 1.3.8.1). Catalysed by butyryl-CoA dehydrogenase: Arc42 (108624442).
2. Propenoyl-CoA <=> 3-Hydroxypropionyl-CoA. 3-Hydroxypropionyl-CoA <=> Propenoyl-CoA + H2O (R03045, EC 4.2.1.17). Catalysed by enoyl-CoA hydratase: 108623312, Echs1 (108626002); enoyl-CoA hydratase / long-chain 3-hydroxyacyl-CoA dehydrogenase: Mtpalpha (108623987).
3. 3-Hydroxypropionyl-CoA <=> 3-Hydroxypropanoate. 3-Hydroxypropanoate + CoA <=> 3-Hydroxypropionyl-CoA + H2O (R03158, EC 3.1.2.4). Catalysed by 3-hydroxyisobutyryl-CoA hydrolase: Hibch (108626627).
4. 3-Hydroxypropanoate <=> 3-Oxopropanoate. 3-Hydroxypropanoate + NAD+ <=> 3-Oxopropanoate + NADH + H+ (R01608, EC 1.1.1.59). Catalysed by 3-hydroxyisobutyrate/3-hydroxypropionate dehydrogenase: 108631411.
5. 3-Oxopropanoate => Acetyl-CoA. 3-Oxopropanoate + CoA + NAD+ <=> Acetyl-CoA + CO2 + NADH + H+ (R00705, EC 1.2.1.18, 1.2.1.27). Catalysed by malonate-semialdehyde dehydrogenase (acetylating) / methylmalonate-semialdehyde dehydrogenase: 113464216. Alternatively: 3-Oxopropanoate + CoA + NADP+ <=> Acetyl-CoA + CO2 + NADPH + H+ (R00706, EC 1.2.1.18). Catalysed by malonate-semialdehyde dehydrogenase (acetylating) / methylmalonate-semialdehyde dehydrogenase: 113464216.

## Pyrimidine degradation, uracil => beta-alanine, thymine => 3-aminoisobutanoate (module M00046, complete in this genome)
1. Uracil <=> 5,6-Dihydrouracil. 5,6-Dihydrouracil + NADP+ <=> Uracil + NADPH + H+ (R00978, EC 1.3.1.2). Catalysed by dihydropyrimidine dehydrogenase (NADP+): su(r) (108622367).
2. 5,6-Dihydrouracil <=> 3-Ureidopropionate. 5,6-Dihydrouracil + H2O <=> 3-Ureidopropionate (R02269, EC 3.5.2.2). Catalysed by dihydropyrimidinase: CRMP (108623063).
3. 3-Ureidopropionate <=> beta-Alanine. 3-Ureidopropionate + H2O <=> beta-Alanine + CO2 + Ammonia (R00905, EC 3.5.1.6). Catalysed by beta-ureidopropionase: pyd3 (108631425).
4. New starting compound: Thymine => (R)-5,6-Dihydrothymine. (R)-5,6-Dihydrothymine + NADP+ <=> Thymine + NADPH + H+ (R01415, EC 1.3.1.2). Catalysed by dihydropyrimidine dehydrogenase (NADP+): su(r).
5. (R)-5,6-Dihydrothymine => (R)-3-Ureidoisobutyrate. (R)-5,6-Dihydrothymine + H2O <=> (R)-3-Ureidoisobutyrate (R03055, EC 3.5.2.2). Catalysed by dihydropyrimidinase: CRMP.
6. (R)-3-Ureidoisobutyrate => (R)-3-Amino-2-methylpropanoate. (R)-3-Ureidoisobutyrate + H2O <=> (R)-3-Amino-2-methylpropanoate + CO2 + Ammonia (R04666, EC 3.5.1.6). Catalysed by beta-ureidopropionase: pyd3.

## Further reactions
* beta-Alanine <=> 3-Oxopropanoate. beta-Alanine + 2-Oxoglutarate <=> 3-Oxopropanoate + L-Glutamate (R00908, EC 2.6.1.19). Catalysed by 4-aminobutyrate aminotransferase / (S)-3-amino-2-methylpropionate transaminase: 108625362, Gabat (108632880).
* Carnosine => beta-Alanine + L-Histidine. Carnosine + H2O <=> beta-Alanine + L-Histidine (R01166, EC 3.4.13.18). Catalysed by cytosolic nonspecific dipeptidase: 108633094.
* L-Aspartate => beta-Alanine. L-Aspartate <=> beta-Alanine + CO2 (R00489, EC 4.1.1.11, 4.1.1.15). Catalysed by glutamate decarboxylase: Gad1 (108630030); sulfinoalanine decarboxylase / aspartate 1-decarboxylase: black (108623257), 108624833, 108630857.
* Malonyl-CoA => Acetyl-CoA. Malonyl-CoA <=> Acetyl-CoA + CO2 (R00233, EC 4.1.1.9). Catalysed by malonyl-CoA decarboxylase: 108625092.
* Spermine => Spermidine + 3-Aminopropanal. Spermine + Oxygen + H2O <=> Spermidine + 3-Aminopropanal + Hydrogen peroxide (R09076, EC 1.5.3.16). Catalysed by spermine oxidase: 108628642, 108630773.
* 3-Aminopropanal => beta-Alanine. 3-Aminopropanal + NAD+ + H2O <=> beta-Alanine + NADH + H+ (R00904, EC 1.2.1.3). Catalysed by aldehyde dehydrogenase (NAD+): 108627138, Aldh (108629258); aldehyde dehydrogenase family 7 member A1: Aldh7A1 (108627760).
* 4-Aminobutyraldehyde => 4-Aminobutanoate. 4-Aminobutyraldehyde + NAD+ + H2O <=> 4-Aminobutanoate + NADH + H+ (R02549, EC 1.2.1.3). Catalysed by aldehyde dehydrogenase (NAD+): 108627138, Aldh; aldehyde dehydrogenase family 7 member A1: Aldh7A1.

## Other genes on the map
* 108626468: peroxisomal acyl-coenzyme
* 108630712: probable peroxisomal acyl-coenzyme

## Modules complete in this genome
* Pyrimidine degradation, uracil => beta-alanine, thymine => 3-aminoisobutanoate (M00046)
* Malonate semialdehyde pathway, propanoyl-CoA => acetyl-CoA (M00013)
